Actinomyces sp. oral taxon 414 F0588

Carbohydrate-active enzymes of this genome, by CAZy family (locus or protein name [GenBank protein]).
Taxonomy ID: 712122
Lineage: cellular organisms; Bacteria; Bacillati; Actinomycetota; Actinomycetes; Actinomycetales; Actinomycetaceae; Actinomyces; unclassified Actinomyces
Glycoside Hydrolases (GH) in 27 proteins; GlycosylTransferases (GT) in 36 proteins; Carbohydrate Esterases (CE) in 2 proteins; Carbohydrate-Binding Modules (CBM) in 6 proteins

GH1 (3): AM609_06010 [ALC99144.1]; AM609_10700 [ALC99820.1]; AM609_13045 [ALD00133.1]
GH2 (2): AM609_06255 [ALC99184.1]; AM609_13255 [ALD00161.1]
GH3 (2): AM609_12070 [ALD00005.1]; AM609_12760 [ALD00100.1]
GH13 (7): AM609_14590 [ALD00354.1]; AM609_09300 [ALC99625.1]; AM609_02535 [ALC98635.1]; AM609_09120 [ALC99598.1]; AM609_04955 [ALC98989.1]; AM609_08450 [ALC99504.1]; AM609_13575 [ALD00829.1]
GH15 (1): AM609_12165 [ALD00789.1]
GH30 (1): AM609_14405 (fragment) [ALD00324.1]
GH32 (3): AM609_07740 [ALD00642.1]; AM609_06580 [ALC99238.1]; AM609_07765 [ALC99409.1]
GH36 (1): AM609_04370 [ALC98915.1]
GH77 (1): AM609_03155 [ALC98731.1]
GT1 (2): AM609_04900 [ALD00574.1]; AM609_04740 [ALC98965.1]
GT2 (13): AM609_03390 [ALC98767.1]; AM609_01540 [ALC98478.1]; AM609_14760 [ALD00378.1]; AM609_01530 [ALC98477.1]; AM609_10175 [ALC99746.1]; AM609_03375 [ALC98765.1]; AM609_10015 [ALC99722.1]; AM609_08325 [ALC99484.1]; AM609_01535 [ALD00492.1]; AM609_10165 [ALC99744.1]; AM609_12450 [ALD00061.1]; AM609_06675 [ALC99252.1]; AM609_05175 [ALC99015.1]
GT4 (13): AM609_01085 [ALC98419.1]; AM609_03385 [ALC98766.1]; AM609_07775 [ALC99411.1]; AM609_10140 [ALC99739.1]; AM609_01510 [ALC98475.1]; AM609_07185 [ALC99324.1]; AM609_05435 [ALC99054.1]; AM609_10135 [ALC99738.1]; AM609_04590 [ALC98945.1]; AM609_10005 [ALC99721.1]; AM609_04890 [ALC98983.1]; AM609_10120 [ALC99736.1]; AM609_10010 [ALD00720.1]
GT28 (1): AM609_03860 [ALC98841.1]
GT35 (1): AM609_09135 [ALC99600.1]
GT39 (1): AM609_11315 [ALD00763.1]
GT51 (2): AM609_12865 [ALD00113.1]; AM609_14475 [ALD00335.1]
GT119 (1): AM609_03855 [ALD00542.1]
GT125 (1): AM609_03360 [ALC98763.1]
GTnc (1): AM609_09975 [ALC99716.1]
CE4 (1): AM609_05815 (fragment) [ALD00598.1]
CE9 (1): AM609_02660 [ALC98656.1]
CBM34+GH13 (1): AM609_07600 [ALD00638.1]
CBM48+GH13 (5): AM609_09090 [ALD00685.1]; AM609_15210 [ALD00436.1]; AM609_15085 [ALD00875.1]; AM609_09130 [ALC99599.1]; AM609_01120 [ALD00481.1]